Purine nucleoside salvage in Gracilibacillus oryzae

Class: Purine metabolism. Proteins placed by automatic annotation (unreviewed entries).

Member: purine-nucleoside phosphorylase (EC 2.4.2.1). Genes: F9U64_05150 (A0A7C8GUQ6)
  a purine 2'-deoxy-D-ribonucleoside + phosphate = a purine nucleobase + 2-deoxy-alpha-D-ribose 1-phosphate [RHEA:36431]
